Glycolysis / Gluconeogenesis in unclassified Oscillospiraceae (metagenomic species pangenome msp_0855)
Subsystem of Gut microbiome atlas model msp_0855, a genome-scale metabolic model of unclassified Oscillospiraceae (metagenomic species pangenome msp_0855). It holds 16 reactions.
The model file names no subsystems; reactions are grouped by the subsystem or pathway that their identifiers have in BiGG, VMH, KEGG or MetaCyc, so a group may be only a fragment of its pathway.

- ATP + CoA + Acetate + H+ -> PPi + AMP + Acetyl-CoA in the cytosol. Acetate:CoA ligase (AMP-forming) (EC 6.2.1.1), no gene assigned.
- Acetyl-CoA + Dihydrolipoamide <-> CoA + S-Acetyldihydrolipoamide in the cytosol. acetyl-CoA:enzyme N6-(dihydrolipoyl)lysine S-acetyltransferase (EC 2.3.1.12), no gene assigned.
- ATP + Oxaloacetate + H+ -> ADP + CO2 + Phosphoenolpyruvate in the cytosol. ATP:oxaloacetate carboxy-lyase (transphosphorylating) (EC 4.1.1.49), no gene assigned.
- ADP + Phosphoenolpyruvate -> ATP + Pyruvate in the cytosol. ATP:pyruvate O2-phosphotransferase (EC 2.7.1.40), no gene assigned.
- CoA + Pyruvate + 2 Oxidizedferredoxin -> CO2 + Acetyl-CoA + 2 H+ + 2 Reducedferredoxin in the cytosol. pyruvate:ferredoxin 2-oxidoreductase (CoA-acetylating) (EC 1.2.7.1), no gene assigned.
- NADP + Ethanol <-> NADPH + H+ + Acetaldehyde in the cytosol. Ethanol:NADP+ oxidoreductase (EC 1.1.1.2, 1.1.1.71), no gene assigned.
- NAD + Ethanol <-> NADH + H+ + Acetaldehyde in the cytosol. Ethanol:NAD+ oxidoreductase (EC 1.1.1.1, 1.1.1.71), no gene assigned.
- Glucose-1-phosphate <-> D-glucose-6-phosphate in the cytosol. alpha-D-Glucose 1-phosphate 1,6-phosphomutase (EC 5.4.2.2, 5.4.2.5), no gene assigned.
- D-glucose-6-phosphate <-> beta-D-Glucose 6-phosphate in the cytosol. alpha-D-Glucose 6-phosphate ketol-isomerase (EC 5.1.3.15, 5.3.1.9), no gene assigned.
- beta-D-Glucose 6-phosphate <-> D-fructose-6-phosphate in the cytosol. beta-D-Glucose 6-phosphate ketol-isomerase (EC 5.3.1.9), no gene assigned.
- Glyceraldehyde3-phosphate <-> Glycerone-phosphate in the cytosol. D-Glyceraldehyde-3-phosphate ketol-isomerase (EC 5.3.1.1), no gene assigned.
- NAD + Phosphate + Glyceraldehyde3-phosphate <-> NADH + 1,3-Bisphospho-D-glycerate in the cytosol. D-Glyceraldehyde-3-phosphate:NAD+ oxidoreductase(phosphorylating) (EC 1.2.1.12, 1.2.1.13, 1.2.1.59), no gene assigned.
- ADP + 1,3-Bisphospho-D-glycerate -> ATP + H+ + 3-Phosphoglycerate in the cytosol. ATP:3-phospho-D-glycerate 1-phosphotransferase (EC 2.7.2.3), no gene assigned.
- 2-Phospho-D-glycerate <-> 3-Phosphoglycerate in the cytosol. 2-Phospho-D-glycerate 2,3-phosphomutase (EC 5.4.2.1, 5.4.2.4), no gene assigned.
- D-Glucose <-> beta-D-Glucose in the cytosol. alpha-D-Glucose 1-epimerase (EC 5.1.3.3), no gene assigned.
- ATP + beta-D-Glucose -> ADP + beta-D-Glucose 6-phosphate in the cytosol. ATP:D-glucose 6-phosphotransferase (EC 2.7.1.1, 2.7.1.2), no gene assigned.